MapMan bin: Cell division > cytokinesis > phragmoplast disassembly > NACK-PQR signalling pathway > MAPK-kinase (NQK/ANQ)
Species: Marchantia polymorpha
Database: MapMan bin assignment (MapMan store resource 538)
Identifier: 13.4.4.1.3
Parent bin: Cell division > cytokinesis > phragmoplast disassembly > NACK-PQR signalling pathway

Genes assigned to this bin (1):
- mapoly0015s0047
